# Rps6ka3
Organism: Mus musculus (translated from human by orthology)
Modification: phosphorylation
Evidence: text mining, prediction, high-throughput screens or automatic expansion of pathway diagrams; not curated as such by hand; the effect may be indirect
Protein name: Ribosomal protein S6 kinase alpha-3

Proteins and sites reported downstream:
1. Abca1: Ser1042 [KEA; PMID 17570479]
2. Ablim1: Ser496 [KEA; PMID 17570479]; Ser789 [KEA; PMID 17570479]
3. Acly: Ser455 [KEA; PMID 17570479]
4. Aco1: Ser138 [KEA; PMID 17570479]
5. Adam17: Ser822 [KEA; PMID 17570479]
6. Add1: Ser724 [KEA; PMID 17570479]
7. Add3: Ser693 [KEA; PMID 17570479]
8. Adrb2: Ser262 [KEA; PMID 17570479]
9. Aqp2: Ser256 [KEA; PMID 17570479]
10. Arhgap12: Ser238 [KEA; PMID 17570479]
11. Arhgef2: Ser885 [KEA; PMID 17570479]
12. Atf1: Ser63 [RLIMS-P; PMID 21098035]
13. Atm: Ser1987 [REACH; PMID 24086335]
14. Atn1: Ser101 [KEA; PMID 17570479]
15. Atp2a2: Ser38 [KEA; PMID 17570479]
16. Bad: Ser155 [KEA; PMID 17570479]
17. Bclaf1: Ser148 [KEA; PMID 17570479]
18. Braf: Ser463 [KEA; PMID 17570479]
19. Brd3: Ser262 [KEA; PMID 17570479]
20. Cacna1s: Ser1759 [KEA; PMID 17570479]
21. Camk2g: Thr287 [KEA; PMID 17570479]
22. Camkk2: Ser511 [KEA; PMID 17570479]
23. Capn1: Ser379 [KEA; PMID 17570479]
24. Carhsp1: Ser53 [KEA; PMID 17570479]
25. Ccnd1: Ser90 [KEA; PMID 17570479]; Ser234 [KEA; PMID 17570479]
26. Cdc25a: Ser75 [KEA; PMID 17570479]; Ser76 [KEA; PMID 17570479]
27. Cdk1: Ser39 [KEA; PMID 17570479]
28. Cdk13: Ser318 [KEA; PMID 17570479]; Ser368 [KEA; PMID 17570479]
29. Cdk16: Ser153 [KEA; PMID 17570479]
30. Cdkn1a: Ser141 [Sparser; PMID 24136223]
31. Cfl2: Ser24 [KEA; PMID 17570479]
32. Cftr: Ser660 [KEA; PMID 17570479]; Ser698 [KEA; PMID 17570479]; Ser732 [KEA; PMID 17570479]; Ser763 [KEA; PMID 17570479]; Ser808 [KEA; PMID 17570479]
33. Chek1: Ser280 [KEA; PMID 17570479]
34. Cnp: Ser22 [KEA; PMID 17570479]
35. Cryaa: Ser145 [KEA; PMID 17570479]
36. Ctdp1: Ser730 [KEA; PMID 17570479]
37. Ctr9: Ser941 [KEA; PMID 17570479]
38. Cyp2f2: Ser128 [KEA; PMID 17570479]
39. Dab1: Ser491 [KEA; PMID 17570479]
40. Dclk1: Ser307 [KEA; PMID 17570479]; Ser352 [KEA; PMID 17570479]
41. Dcx: Ser306 [KEA; PMID 17570479]; Ser306 [KEA; PMID 17570479]
42. Ddx23: Ser14 [KEA; PMID 17570479]
43. Dlg4: Ser295 [KEA; PMID 17570479]
44. Dlgap1: Ser134 [KEA; PMID 17570479]; Ser412 [KEA; PMID 17570479]; Ser418 [KEA; PMID 17570479]; Ser446 [KEA; PMID 17570479]
45. Dmtn: Ser372 [KEA; PMID 17570479]
46. Dnajc5: Ser10 [KEA; PMID 17570479]
47. Dync1i1: Ser618 [KEA; PMID 17570479]
48. Ebag9: Ser36 [KEA; PMID 17570479]
49. Eif2b5: Ser540 [KEA; PMID 17570479]
50. Eif4b: Ser422 [KEA; PMID 17570479]
51. Eif5b: Ser183 [KEA; PMID 17570479]
52. Emsy: Ser173 [KEA; PMID 17570479]; Ser211 [KEA; PMID 17570479]
53. Epb41l1: Ser648 [KEA; PMID 17570479]; Ser648 [KEA; PMID 17570479]
54. Epb41l2: Ser492 [KEA; PMID 17570479]
55. Epn2: Ser173 [KEA; PMID 17570479]
56. Etv1: Ser191 [KEA; PMID 17570479]; Ser216 [KEA; PMID 17570479]; Ser334 [KEA; PMID 17570479]
57. Evl: Ser329 [KEA; PMID 17570479]
58. Exoc2: Ser432 [KEA; PMID 17570479]
59. Fosl1: Ser253 [Sparser; PMID 33972681]
60. Foxo1: Ser253 [KEA; PMID 17570479]
61. Foxo3: Ser252 [KEA; PMID 17570479]; Ser314 [KEA; PMID 17570479]
62. Foxo4: Ser197 [KEA; PMID 17570479]
63. Gabrb1: Ser434 [KEA; PMID 17570479]
64. Gabrb2: Ser434 [KEA; PMID 17570479]
65. Gata4: Ser261 [REACH; PMID 22227582]
66. Grin1: Ser896 [KEA; PMID 17570479]
67. Grin2b: Ser1303 [KEA; PMID 17570479]
68. Gtf3c1: Ser1063 [KEA; PMID 17570479]
69. Gys1: Ser641 [KEA; PMID 17570479]; Ser652 [KEA; PMID 17570479]; Ser711 [KEA; PMID 17570479]
70. H2ax: Ser140 [REACH, RLIMS-P, Sparser; PMID 21224359]
71. Hand1: Ser98 [KEA; PMID 17570479]; Thr107 [KEA; PMID 17570479]; Ser109 [KEA; PMID 17570479]
72. Hdac4: Ser465 [KEA; PMID 17570479]; Ser629 [KEA; PMID 17570479]; Ser633 [KEA; PMID 17570479]
73. Hdac7: Ser479 [KEA; PMID 17570479]; Ser486 [KEA; PMID 17570479]
74. Hes1: Ser38 [KEA; PMID 17570479]
75. Hirip3: Ser205 [KEA; PMID 17570479]
76. Hsf1: Ser230 [KEA; PMID 17570479]
77. Hspb1: Ser86 [REACH, Sparser; PMID 27041561]
78. Htr2c: Ser457 [KEA; PMID 17570479]
79. Ifnar2: Ser403 [KEA; PMID 17570479]
80. Incenp: Ser867 [KEA; PMID 17570479]
81. Irf2bpl: Ser313 [KEA; PMID 17570479]
82. Irs1: Ser265 [KEA; PMID 17570479]; Ser302 [KEA; PMID 17570479]; Ser325 [KEA; PMID 17570479]; Ser336 [KEA; PMID 17570479]
83. Irs2: Ser573 [KEA; PMID 17570479]; Ser1089 [KEA; PMID 17570479]
84. Itprid2: Ser805 [KEA; PMID 17570479]
85. Itsn1: Ser315 [KEA; PMID 17570479]
86. Jph3: Ser506 [KEA; PMID 17570479]
87. Kcnh2: Ser1140 [KEA; PMID 17570479]
88. Kif1c: Ser1089 [KEA; PMID 17570479]
89. Klc2: Ser575 [KEA; PMID 17570479]; Ser579 [KEA; PMID 17570479]
90. Lats1: Ser463 [KEA; PMID 17570479]
91. Lbr: Ser80 [KEA; PMID 17570479]
92. Lcp2: Ser207 [KEA; PMID 17570479]
93. Lipe: Ser559 [KEA; PMID 17570479]
94. Lmna: Ser404 [KEA; PMID 17570479]
95. Lmo7: Ser1516 [KEA; PMID 17570479]; Ser1533 [KEA; PMID 17570479]
96. Map2: Ser825 [KEA; PMID 17570479]; Ser835 [KEA; PMID 17570479]
97. Map3k3: Ser166 [KEA; PMID 17570479]; Ser337 [KEA; PMID 17570479]
98. Map3k8: Ser400 [KEA; PMID 17570479]; Ser413 [KEA; PMID 17570479]
99. Map4k1: Ser367 [KEA; PMID 17570479]; Ser370 [KEA; PMID 17570479]
100. Matr3: Ser188 [KEA; PMID 17570479]; Ser596 [KEA; PMID 17570479]; Ser598 [KEA; PMID 17570479]
101. Mdm2: Ser163 [KEA; PMID 17570479]; Ser183 [KEA; PMID 17570479]
102. Mef2d: Ser180 [KEA; PMID 17570479]
103. Met: Ser983 [KEA; PMID 17570479]
104. Mocos: Ser532 [KEA; PMID 17570479]
105. Mre11: Ser674 [REACH, Sparser; PMID 33972681]
106. Mtor: Ser2448 [KEA; PMID 17570479]
107. Mylk: Ser1782 [KEA; PMID 17570479]
108. Nbn: Ser398 [KEA; PMID 17570479]
109. Ncf1: Ser329 [KEA; PMID 17570479]
110. Nelfe: Ser51 [KEA; PMID 17570479]; Ser115 [KEA; PMID 17570479]
111. Nfatc4: Ser272 [PhosphoNetworks]
112. Nherf1: Ser285 [KEA; PMID 17570479]
113. Nolc1: Ser625 [KEA; PMID 17570479]; Ser626 [KEA; PMID 17570479]
114. Pak2: Ser20 [KEA; PMID 17570479]
115. Pdcd4: Ser76 [Sparser; PMID 27028868]; Ser457 [Sparser; PMID 27028868]
116. Pde3b: Ser274 [KEA; PMID 17570479]; Ser296 [KEA; PMID 17570479]
117. Pde4b: Ser118 [KEA; PMID 17570479]
118. Pdpk1: Ser244 [NCI-PID; PMID 10480933, 10856237]
119. Pea15: Ser116 [KEA; PMID 17570479]
120. Pfkfb2: Ser485 [KEA; PMID 17570479]; Ser486 [KEA; PMID 17570479]
121. Phka1: Ser1019 [KEA; PMID 17570479]
122. Phkb: Ser692 [KEA; PMID 17570479]
123. Pin1: Ser16 [REACH, Sparser; PMID 27618008]
124. Pklr: Ser43 [KEA; PMID 17570479]
125. Pkp4: Ser511 [KEA; PMID 17570479]; Ser514 [KEA; PMID 17570479]
126. Plcb3: Ser26 [KEA; PMID 17570479]; Ser1105 [KEA; PMID 17570479]
127. Plec: Ser4393 [KEA; PMID 17570479]
128. Plin1: Ser81 [KEA; PMID 17570479]
129. Pnisr: Ser211 [KEA; PMID 17570479]
130. Pnn: Ser698 [KEA; PMID 17570479]
131. Ppig: Thr356 [KEA; PMID 17570479]
132. Ppp1r12a: Ser507 [REACH; PMID 31138649]; Ser666 [Sparser; PMID 30377223]
133. Ppp1r14a: Ser12 [KEA; PMID 17570479]
134. Ppp1r1a: Thr35 [KEA; PMID 17570479]
135. Ppp1r8: Ser199 [KEA; PMID 17570479]
136. Ppp1r9b: Ser100 [KEA; PMID 17570479]
137. Ppp3ca: Ser411 [KEA; PMID 17570479]
138. Prdm2: Ser638 [KEA; PMID 17570479]
139. Prkcq: Ser695 [KEA; PMID 17570479]
140. Prkd1: Ser203 [KEA; PMID 17570479]; Ser255 [KEA; PMID 17570479]
141. Psma5: Ser56 [KEA; PMID 17570479]
142. Ptpn12: Ser39 [KEA; PMID 17570479]; Ser434 [KEA; PMID 17570479]
143. Ptpn7: Ser44 [KEA; PMID 17570479]
144. Pum2: Ser181 [KEA; PMID 17570479]
145. Raf1: Ser43 [KEA; PMID 17570479]; Ser259 [KEA; PMID 17570479]
146. Rap1b: Ser179 [KEA; PMID 17570479]
147. Rap1gap: Ser490 [KEA; PMID 17570479]; Ser499 [KEA; PMID 17570479]; Ser563 [KEA; PMID 17570479]
148. Rbl2: Ser669 [KEA; PMID 17570479]; Ser1040 [KEA; PMID 17570479]
149. Rbm15: Ser124 [KEA; PMID 17570479]; Ser126 [KEA; PMID 17570479]; Ser293 [KEA; PMID 17570479]
150. Rbm7: Ser136 [KEA; PMID 17570479]
151. Rin1: Ser340 [KEA; PMID 17570479]
152. Rps6ka1: Ser369 [Reactome]; Thr722 [Reactome]
153. Rps6ka2: Ser377 [Reactome]
154. Rps6ka6: Ser409 [Reactome]
155. Ryr1: Ser2844 [KEA; PMID 17570479]
156. Ryr2: Ser2807 [KEA; PMID 17570479]; Ser2810 [KEA; PMID 17570479]
157. S1pr1: Thr236 [KEA; PMID 17570479]
158. Sap30: Ser131 [KEA; PMID 17570479]
159. Sash3: Ser27 [KEA; PMID 17570479]
160. Scn2a: Ser573 [KEA; PMID 17570479]; Ser610 [KEA; PMID 17570479]; Ser623 [KEA; PMID 17570479]; Ser687 [KEA; PMID 17570479]
161. Sdc2: Ser188 [KEA; PMID 17570479]
162. Sec24b: Ser1207 [KEA; PMID 17570479]
163. Sf1: Ser20 [KEA; PMID 17570479]; Ser82 [KEA; PMID 17570479]
164. Skic2: Ser253 [KEA; PMID 17570479]
165. Slc24a2: Ser334 [KEA; PMID 17570479]
166. Smad2: Ser465 [KEA; PMID 17570479]
167. Smad3: Ser423 [KEA; PMID 17570479]
168. Smarcc1: Ser327 [KEA; PMID 17570479]
169. Smarcc2: Ser302 [KEA; PMID 17570479]; Ser304 [KEA; PMID 17570479]
170. Spag9: Ser730 [KEA; PMID 17570479]
171. Sptbn1: Ser2102 [KEA; PMID 17570479]; Ser2159 [KEA; PMID 17570479]
172. Srrm1: Ser10 [KEA; PMID 17570479]; Ser387 [KEA; PMID 17570479]; Ser400 [KEA; PMID 17570479]; Ser561 [KEA; PMID 17570479]; Ser563 [KEA; PMID 17570479]; Ser572 [KEA; PMID 17570479]; Ser574 [KEA; PMID 17570479]; Ser602 [KEA; PMID 17570479]; Ser624 [KEA; PMID 17570479]; Ser635 [KEA; PMID 17570479]; Ser645 [KEA; PMID 17570479]
173. Srrm2: Ser250 [KEA; PMID 17570479]; Ser743 [KEA; PMID 17570479]; Ser775 [KEA; PMID 17570479]; Ser780 [KEA; PMID 17570479]; Ser905 [KEA; PMID 17570479]; Ser928 [KEA; PMID 17570479]; Ser1068 [KEA; PMID 17570479]; Ser1378 [KEA; PMID 17570479]; Ser1399 [KEA; PMID 17570479]; Ser1421 [KEA; PMID 17570479]; Ser1455 [KEA; PMID 17570479]; Ser1457 [KEA; PMID 17570479]; Ser1473 [KEA; PMID 17570479]; Ser1475 [KEA; PMID 17570479]; Ser1500 [KEA; PMID 17570479]; Ser1501 [KEA; PMID 17570479]; Ser1517 [KEA; PMID 17570479]; Ser1521 [KEA; PMID 17570479]; Ser1535 [KEA; PMID 17570479]; Ser1537 [KEA; PMID 17570479]; Ser1556 [KEA; PMID 17570479]; Ser1572 [KEA; PMID 17570479]; Ser1601 [KEA; PMID 17570479]; Ser1617 [KEA; PMID 17570479]; Ser1996 [KEA; PMID 17570479]; Ser1998 [KEA; PMID 17570479]; Ser2535 [KEA; PMID 17570479]
174. Srsf10: Ser133 [KEA; PMID 17570479]
175. Srsf2: Ser191 [KEA; PMID 17570479]
176. Srsf7: Ser183 [KEA; PMID 17570479]; Ser212 [KEA; PMID 17570479]; Ser262 [KEA; PMID 17570479]
177. Syn1: Ser9 [KEA; PMID 17570479]; Ser427 [KEA; PMID 17570479]; Ser568 [KEA; PMID 17570479]
178. Synrg: Ser744 [KEA; PMID 17570479]
179. Taf2: Ser1101 [KEA; PMID 17570479]
180. Tbc1d4: Ser595 [KEA; PMID 17570479]
181. Tcap: Ser157 [KEA; PMID 17570479]
182. Tcf20: Ser567 [KEA; PMID 17570479]
183. Tert: Ser227 [KEA; PMID 17570479]
184. Tjp2: Ser239 [KEA; PMID 17570479]
185. Tmem230: Ser24 [KEA; PMID 17570479]
186. Tnks1bp1: Ser1657 [KEA; PMID 17570479]
187. Top2b: Ser1537 [KEA; PMID 17570479]
188. Tpx2: Ser94 [KEA; PMID 17570479]
189. Tra2b: Ser264 [KEA; PMID 17570479]
190. Trim28: Ser473 [KEA; PMID 17570479]
191. Trip12: Ser312 [KEA; PMID 17570479]
192. Trrap: Ser749 [KEA; PMID 17570479]; Ser2031 [KEA; PMID 17570479]
193. Tsc2: Ser939 [KEA; PMID 17570479]
194. Uba1: Ser13 [KEA; PMID 17570479]
195. Ubn1: Ser493 [KEA; PMID 17570479]
196. Vim: Ser25 [KEA; PMID 17570479]
197. Vtn: Ser397 [KEA; PMID 17570479]
198. Wars1: Ser471 [KEA; PMID 17570479]
199. Wipf1: Ser478 [KEA; PMID 17570479]
200. Xpo1: Ser1055 [KEA; PMID 17570479]
201. Ywhab: Ser59 [KEA; PMID 17570479]
202. Ywhah: Ser58 [KEA; PMID 17570479]
203. Ywhaz: Ser58 [KEA; PMID 17570479]
204. Zbtb21: Ser419 [KEA; PMID 17570479]
205. Znf106: Ser878 [KEA; PMID 17570479]